MapMan bin: Vesicle trafficking > post-Golgi trafficking > vesicle tethering > GARP/EARP complexes > GARP-specific component VPS54
Species: Tarenaya hassleriana
Database: MapMan bin assignment (PLAZA 5.0)
Identifier: 22.3.4.8.4
Parent bin: Vesicle trafficking > post-Golgi trafficking > vesicle tethering > GARP/EARP complexes

Genes assigned to this bin (1):
- THA.LOC104812894
